Organism: Dickeya aquatica. Proteins placed by automatic annotation (unreviewed entries).

Member: D-alanine--D-alanine ligase (EC 6.3.2.4). Genes: ddlA (DAQ1742_00795, A0A375A6W5)
  2 D-alanine + ATP = D-alanyl-D-alanine + ADP + phosphate + H(+) [RHEA:11224]
Member: UDP-N-acetylmuramate dehydrogenase (EC 1.3.1.98). Genes: murB (DAQ1742_00277, A0A375A643)
  UDP-N-acetyl-alpha-D-muramate + NADP(+) = UDP-N-acetyl-3-O-(1-carboxyvinyl)-alpha-D-glucosamine + NADPH + H(+) [RHEA:12248]
Member: glutamate racemase (EC 5.1.1.3). Genes: murI (DAQ1742_04279, A0A375AH97)
  L-glutamate = D-glutamate [RHEA:12813]
Member: UDP-N-acetylmuramoyl-L-alanine--D-glutamate ligase (EC 6.3.2.9). Genes: murD (DAQ1742_03820, A0A375AFE7)
  UDP-N-acetyl-alpha-D-muramoyl-L-alanine + D-glutamate + ATP = UDP-N-acetyl-alpha-D-muramoyl-L-alanyl-D-glutamate + ADP + phosphate + H(+) [RHEA:16429]
Member: UDP-N-acetylglucosamine 1-carboxyvinyltransferase (EC 2.5.1.7). Genes: murA (DAQ1742_00394, A0A375A5Z5)
  phosphoenolpyruvate + UDP-N-acetyl-alpha-D-glucosamine = UDP-N-acetyl-3-O-(1-carboxyvinyl)-alpha-D-glucosamine + phosphate [RHEA:18681]
Member: UDP-N-acetylmuramate--L-alanine ligase (EC 6.3.2.8). Genes: murC (DAQ1742_03817, A0A375AET5)
  UDP-N-acetyl-alpha-D-muramate + L-alanine + ATP = UDP-N-acetyl-alpha-D-muramoyl-L-alanine + ADP + phosphate + H(+) [RHEA:23372]
Member: UDP-N-acetylmuramoyl-L-alanyl-D-glutamate--2,6-diaminopimelate ligase (EC 6.3.2.13). Genes: murE (DAQ1742_03823, A0A375AES8)
  UDP-N-acetyl-alpha-D-muramoyl-L-alanyl-D-glutamate + meso-2,6-diaminopimelate + ATP = UDP-N-acetyl-alpha-D-muramoyl-L-alanyl-gamma-D-glutamyl-meso-2,6-diaminopimelate + ADP + phosphate + H(+) [RHEA:23676]
Member: peptidoglycan glycosyltransferase (EC 2.4.99.28). Genes: mtgA (DAQ1742_00408, A0A375A605), mrcB (DAQ1742_01016, A0A375A7G0), mrdB (DAQ1742_03050, A0A375AD84), ftsW (DAQ1742_03819, A0A375AEU6), mrcA (DAQ1742_04133, A0A375AFM0)
  [GlcNAc-(1->4)-Mur2Ac(oyl-L-Ala-gamma-D-Glu-L-Lys-D-Ala-D-Ala)](n)-di-trans,octa-cis-undecaprenyl diphosphate + beta-D-GlcNAc-(1->4)-Mur2Ac(oyl-L-Ala-gamma-D-Glu-L-Lys-D-Ala-D-Ala)-di-trans,octa-cis-undecaprenyl diphosphate = [GlcNAc-(1->4)-Mur2Ac(oyl-L-Ala-gamma-D-Glu-L-Lys-D-Ala-D-Ala)](n+1)-di-trans,octa-cis-undecaprenyl diphosphate + di-trans,octa-cis-undecaprenyl diphosphate + H(+) [RHEA:23708]
Member: UDP-N-acetylmuramoyl-tripeptide--D-alanyl-D-alanine ligase (EC 6.3.2.10). Genes: murF (DAQ1742_03822, A0A375AEV0)
  D-alanyl-D-alanine + UDP-N-acetyl-alpha-D-muramoyl-L-alanyl-gamma-D-glutamyl-meso-2,6-diaminopimelate + ATP = UDP-N-acetyl-alpha-D-muramoyl-L-alanyl-gamma-D-glutamyl-meso-2,6-diaminopimeloyl-D-alanyl-D-alanine + ADP + phosphate + H(+) [RHEA:28374]
Member: phospho-N-acetylmuramoyl-pentapeptide-transferase (EC 2.7.8.13). Genes: mraY (DAQ1742_03821, A0A375AET9)
  UDP-N-acetyl-alpha-D-muramoyl-L-alanyl-gamma-D-glutamyl-meso-2,6-diaminopimeloyl-D-alanyl-D-alanine + di-trans,octa-cis-undecaprenyl phosphate = di-trans,octa-cis-undecaprenyl diphospho-N-acetyl-alpha-D-muramoyl-L-alanyl-D-glutamyl-meso-2,6-diaminopimeloyl-D-alanyl-D-alanine + UMP [RHEA:28386]
Member: undecaprenyldiphospho-muramoylpentapeptide beta-N-acetylglucosaminyltransferase (EC 2.4.1.227). Genes: murG (DAQ1742_03818, A0A375AG64)
  di-trans,octa-cis-undecaprenyl diphospho-N-acetyl-alpha-D-muramoyl-L-alanyl-D-glutamyl-meso-2,6-diaminopimeloyl-D-alanyl-D-alanine + UDP-N-acetyl-alpha-D-glucosamine = di-trans,octa-cis-undecaprenyl diphospho-[N-acetyl-alpha-D-glucosaminyl-(1->4)]-N-acetyl-alpha-D-muramoyl-L-alanyl-D-glutamyl-meso-2,6-diaminopimeloyl-D-alanyl-D-alanine + UDP + H(+) [RHEA:31227]
Other members. Genes: ldtB (DAQ1742_00786, A0A375A749), murJ (DAQ1742_02321, A0A375AAS4), dacC (DAQ1742_02029, A0A375ABI7), ldtC (DAQ1742_02758, A0A375AC62), ycbB (DAQ1742_02797, A0A375AC65), dacA (DAQ1742_03052, A0A375ACS1), mrdA (DAQ1742_03049, A0A375ACU5), yafK (DAQ1742_03461, A0A375AEC6), ftsI (DAQ1742_03824, A0A375AEZ3)

Pathway: peptidoglycan biosynthesis (cell wall biogenesis) in Dickeya aquatica.
